Coenzyme A biosynthesis in Sanguibacteroides justesenii

Class: Cofactor biosynthesis. Proteins placed by automatic annotation (unreviewed entries).

Sub-pathway: CoA from (R)-pantothenate
Step 1 of 5: pantothenate kinase (EC 2.7.1.33). Genes: coaX (BA92_13380, A0A0C3N9Z1)
  (R)-pantothenate + ATP = (R)-4'-phosphopantothenate + ADP + H(+) [RHEA:16373]
Step 3 of 5: phosphopantothenoylcysteine decarboxylase (EC 4.1.1.36); phosphopantothenate--cysteine ligase (CTP) (EC 6.3.2.5). Genes: coaBC (BA92_02570, A0A0C3NKL7)
  N-[(R)-4-phosphopantothenoyl]-L-cysteine + H(+) = (R)-4'-phosphopantetheine + CO2 [RHEA:16793]
  (R)-4'-phosphopantothenate + L-cysteine + CTP = N-[(R)-4-phosphopantothenoyl]-L-cysteine + CMP + diphosphate + H(+) [RHEA:19397]
Step 4 of 5: pantetheine-phosphate adenylyltransferase (EC 2.7.7.3). Genes: coaD (BA92_11980, A0A0C3MCD0)
  (R)-4'-phosphopantetheine + ATP + H(+) = 3'-dephospho-CoA + diphosphate [RHEA:19801]
Step 5 of 5: dephospho-CoA kinase (EC 2.7.1.24). Genes: coaE (BA92_07550, A0A0C3REF9)
  3'-dephospho-CoA + ATP = ADP + CoA + H(+) [RHEA:18245]
